Organism: Dioscorea dumetorum
Source: MapMan bin assignment (PLAZA 5.0)

Genes assigned to this bin (1):
- DDU407G0416

MapMan bin: RNA processing > pre-mRNA splicing > U2-type-intron-specific major spliceosome > U1 small nuclear ribonucleoprotein particle (snRNP) > protein factor (U1C)
Identifier: 16.2.1.1.3
Parent bin: RNA processing > pre-mRNA splicing > U2-type-intron-specific major spliceosome > U1 small nuclear ribonucleoprotein particle (snRNP)
